Ligand: C1QA
Organism: Sus scrofa
Protein name: Complement C1q subcomponent subunit A

Receptors in cell-cell communication lists:
- ADCY5: listed by ConnectomeDB2025; inferred from the human pair; PMID 32894219
- ADGRB1: listed by ConnectomeDB2025; inferred from the human pair; PMID 32894219
- CD44: listed by ConnectomeDB2025; inferred from the human pair; PMID 32894219
- CD93: listed by ConnectomeDB2025; inferred from the human pair; PMID 9476117
- DDR1: listed by ConnectomeDB2025; inferred from the human pair; PMID 29559654
- GPR62: listed by ConnectomeDB2025; inferred from the human pair; PMID 32894219
- LOC100515837: listed by ConnectomeDB2025; inferred from the human pair; PMID 28325905
- LRP1: listed by ConnectomeDB2025; inferred from the human pair; PMID 11560994
- MET (Hepatocyte growth factor receptor): listed by ConnectomeDB2025; inferred from the human pair; PMID 32894219
- SIGLEC5: listed by ConnectomeDB2025; inferred from the human pair; PMID 28325905